Translation factors in Aromatoleum aromaticum EbN1

Genome GCF_000025965.1 (Betaproteobacteria); 11 of 21 orthologous groups present.

- TufA, Translation elongation factor EF-Tu, a GTPase (COG0050): EBN1_RS10640 (WP_011237959.1, 396 aa)
- Pth, Peptidyl-tRNA hydrolase (COG0193; EC 3.1.1.29): EBN1_RS03960 (WP_011236617.1, 196 aa)
  an N-acyl-L-alpha-aminoacyl-tRNA + H2O = an N-acyl-L-amino acid + a tRNA + H(+)
- PrfA, Protein chain release factor RF1 (COG0216): EBN1_RS03225 (WP_011236474.1, 359 aa)
- Efp, Translation elongation factor P (EF-P)/translation initiation factor 5A (eIF-5A) (COG0231): EBN1_RS08370 (WP_011237513.1, 185 aa)
- Tsf, Translation elongation factor EF-Ts (COG0264): EBN1_RS16970 (WP_011239200.1, 296 aa)
- InfC, Translation initiation factor IF-3 (COG0290): EBN1_RS02380 (WP_011236316.1, 173 aa)
- InfA, Translation initiation factor IF-1 (COG0361): EBN1_RS05205 (WP_011236866.1, 85 aa), EBN1_RS18990 (WP_011239608.1, 86 aa)
- FusA, Translation elongation factor EF-G, a GTPase (COG0480): EBN1_RS02210 (WP_011236288.1, 683 aa), EBN1_RS10700 (WP_011237970.1, 698 aa)
- InfB, Translation initiation factor IF-2, a GTPase (COG0532): EBN1_RS16480 (WP_011239106.1, 945 aa)
- PrfB, Protein chain release factor PrfB (COG1186): EBN1_RS09750 (WP_041646144.1, 141 aa), EBN1_RS16375 (WP_011239085.1, 367 aa)
- PrfC, Peptide chain release factor RF-3 (COG4108): EBN1_RS09150 (WP_011237663.1, 548 aa)
Not found in this genome: SUI1 (COG0023), SUI2 (COG1093), GCD2 (COG1184), eRF1 (COG1503), GCD7 (COG1601), TIF6 (COG1976), EFB1 (COG2092), SelB (COG3276), TEF1 (COG5256), GCD11 (COG5257)
